Organism: Brachypodium distachyon
Source: MapMan bin assignment (PLAZA 5.0)

Genes assigned to this bin (4):
LOC100830671, LOC100842803, LOC100820935, LOC100823948

MapMan bin: External stimuli response > gravity > sensing and signalling > signalling protein factor (LAZY)
Identifier: 26.3.1.2
Parent bin: External stimuli response > gravity > sensing and signalling
